L-lysine biosynthesis via DAP pathway in Mycetocola lacteus

Class: Amino-acid biosynthesis. Proteins placed by automatic annotation (unreviewed entries).

Sub-pathway: (S)-tetrahydrodipicolinate from L-aspartate
Step 1 of 4: aspartate kinase (EC 2.7.2.4). Genes: D9V34_16910 (A0A3L7AFV2)
  L-aspartate + ATP = 4-phospho-L-aspartate + ADP [RHEA:23776]
Step 2 of 4: aspartate-semialdehyde dehydrogenase (EC 1.2.1.11). Genes: asd (D9V34_16915, A0A3L7AEJ8)
  L-aspartate 4-semialdehyde + phosphate + NADP(+) = 4-phospho-L-aspartate + NADPH + H(+) [RHEA:24284]
Step 3 of 4: 4-hydroxy-tetrahydrodipicolinate synthase (EC 4.3.3.7). Genes: dapA (D9V34_07770, A0A3L7ARJ6)
  L-aspartate 4-semialdehyde + pyruvate = (2S,4S)-4-hydroxy-2,3,4,5-tetrahydrodipicolinate + H2O + H(+) [RHEA:34171]

Sub-pathway: DL-2,6-diaminopimelate from (S)-tetrahydrodipicolinate
Step 1 of 1: diaminopimelate dehydrogenase (EC 1.4.1.16). Genes: D9V34_10550 (A0A3L7AS46)
  meso-2,6-diaminopimelate + NADP(+) + H2O = (S)-2-amino-6-oxoheptanedioate + NH4(+) + NADPH + H(+) [RHEA:13561]

Sub-pathway: LL-2,6-diaminopimelate from (S)-tetrahydrodipicolinate (succinylase route)
Step 1 of 3: 2,3,4,5-tetrahydropyridine-2,6-dicarboxylate N-succinyltransferase (EC 2.3.1.117). Genes: dapD (D9V34_00820, A0A3L7AMT6)
  (S)-2,3,4,5-tetrahydrodipicolinate + succinyl-CoA + H2O = (S)-2-succinylamino-6-oxoheptanedioate + CoA [RHEA:17325]

Sub-pathway: DL-2,6-diaminopimelate from LL-2,6-diaminopimelate
Step 1 of 1: diaminopimelate epimerase (EC 5.1.1.7). Genes: dapF (D9V34_07675, A0A3L7ASX7)
  (2S,6S)-2,6-diaminopimelate = meso-2,6-diaminopimelate [RHEA:15393]

Sub-pathway: L-lysine from DL-2,6-diaminopimelate
Step 1 of 1: diaminopimelate decarboxylase (EC 4.1.1.20). Genes: lysA (D9V34_08695, A0A3L7AS07)
  meso-2,6-diaminopimelate + H(+) = L-lysine + CO2 [RHEA:15101]
